Ralstonia pseudosolanacearum UMN24-1
====================================

Carbohydrate-active enzymes of this genome, by CAZy family (locus or protein name [GenBank protein]).
Taxonomy ID: 1310165
Lineage: cellular organisms; Bacteria; Pseudomonadati; Pseudomonadota; Betaproteobacteria; Burkholderiales; Burkholderiaceae; Ralstonia; Ralstonia solanacearum species complex
Glycoside Hydrolases (GH) in 45 proteins; GlycosylTransferases (GT) in 36 proteins; Polysaccharide Lyases (PL) in 2 proteins; Carbohydrate Esterases (CE) in 6 proteins; Carbohydrate-Binding Modules (CBM) in 13 proteins

GH3 (2): ACH19Q_12775 [XOD37142.1]; ACH19Q_11565 (NagZ) [XOD34336.1]
GH5 (1): ACH19Q_21315 [XOD38607.1]
GH6+CBM2 (1): ACH19Q_25915 (ChbA) [XOD37934.1]
GH13 (2): ACH19Q_21710 (TreS) [XOD38680.1]; ACH19Q_21685 (TreY) [XOD38675.1]
GH15 (1): ACH19Q_06870 [XOD36705.1]
GH18+CBM5 (1): ACH19Q_21920 [XOD37208.1]
GH23 (5): ACH19Q_16200 [XOD37175.1]; ACH19Q_12025 [XOD34423.1]; ACH19Q_13075 [XOD37145.1]; ACH19Q_04835 [XOD36328.1]; ACH19Q_02480 [XOD35897.1]
GH23+CBM50 (1): ACH19Q_08960 [XOD33877.1]
GH24 (2): ACH19Q_12435 [XOD34495.1]; ACH19Q_00055 [XOD35466.1]
GH28 (3): ACH19Q_24505 [XOD37680.1]; ACH19Q_22295 [XOD38785.1]; ACH19Q_24750 [XOD37722.1]
GH31 (1): ACH19Q_11485 [XOD34324.1]
GH32 (1): ACH19Q_18820 [XOD38154.1]
GH33 (1): ACH19Q_18565 [XOD38114.1]
GH37 (1): ACH19Q_21930 (TreA) [XOD37210.1]
GH73 (1): ACH19Q_18450 (FlgJ) [XOD38092.1]
GH77 (1): ACH19Q_21690 (MalQ) [XOD38676.1]
GH102 (1): ACH19Q_02140 [XOD35842.1]
GH103 (2): ACH19Q_12250 (MltB) [XOD34462.1]; ACH19Q_22715 [XOD37355.1]
GH104 (2): ACH19Q_07820 [XOD36882.1]; ACH19Q_09835 [XOD34032.1]
GH166+CE21 (2): ACH19Q_00380 [XOD35524.1]; ACH19Q_04915 [XOD36340.1]
GH186 (3): ACH19Q_01975 [XOD35809.1]; ACH19Q_21840 [XOD38705.1]; ACH19Q_00925 [XOD35619.1]
GH191 (1): ACH19Q_05070 [XOD36371.1]
GHnc (3): ACH19Q_22565 [XOD37326.1]; ACH19Q_24710 [XOD37715.1]; ACH19Q_02035 [XOD35821.1]
GHnc+GH13 (1): ACH19Q_21715 [XOD38681.1]
GT2 (11): ACH19Q_05270 [XOD36409.1]; ACH19Q_05275 [XOD36410.1]; ACH19Q_01970 (MdoH) [XOD35808.1]; ACH19Q_21985 (PgaC) [XOD37220.1]; ACH19Q_05280 [XOD36411.1]; ACH19Q_13195 [XOD37148.1]; ACH19Q_09655 [XOD34001.1]; ACH19Q_13185 [XOD34633.1]; ACH19Q_18260 [XOD38056.1]; ACH19Q_18365 [XOD38075.1]; ACH19Q_14620 [XOD34891.1]
GT4 (4): ACH19Q_23820 [XOD37561.1]; ACH19Q_05880 [XOD37082.1]; ACH19Q_04940 (PelF) [XOD36345.1]; ACH19Q_23840 [XOD37565.1]
GT5 (1): ACH19Q_21720 (GlgA) [XOD38682.1]
GT9 (3): ACH19Q_13165 (WaaC) [XOD34629.1]; ACH19Q_13895 (WaaF) [XOD34757.1]; ACH19Q_25740 (WaaC) [XOD37903.1]
GT19 (1): ACH19Q_09170 (LpxB) [XOD33910.1]
GT20 (2): ACH19Q_25245 (OtsA) [XOD37814.1]; ACH19Q_23355 (OtsA) [XOD37474.1]
GT28 (1): ACH19Q_02330 (MurG) [XOD35871.1]
GT30 (1): ACH19Q_13160 (WaaA) [XOD34628.1]
GT32 (1): ACH19Q_18255 [XOD38055.1]
GT51 (2): ACH19Q_01395 [XOD35700.1]; ACH19Q_02670 (MtgA) [XOD35933.1]
GT83 (2): ACH19Q_22935 [XOD37395.1]; ACH19Q_09640 [XOD33998.1]
GT104 (1): ACH19Q_11555 (EarP) [XOD34335.1]
GT119 (2): ACH19Q_16330 (RodA) [XOD35216.1]; ACH19Q_02325 (FtsW) [XOD35870.1]
GT121 (2): ACH19Q_05265 [XOD36408.1]; ACH19Q_13925 [XOD34762.1]
GT122 (1): ACH19Q_13190 [XOD37147.1]
GTnc (1): ACH19Q_17790 [XOD37968.1]
PL3 (1): ACH19Q_02675 [XOD35934.1]
PLnc (1): ACH19Q_23835 [XOD37564.1]
CE4 (1): ACH19Q_05695 (PuuE) [XOD36486.1]
CE4+GH153 (1): ACH19Q_21980 (PgaB) [XOD37219.1]
CE8 (1): ACH19Q_21290 [XOD38602.1]
CE11 (1): ACH19Q_02365 (LpxC) [XOD35878.1]
CBM32 (1): ACH19Q_21940 [XOD37212.1]
CBM48+GH13 (3): ACH19Q_21705 (GlgB) [XOD38679.1]; ACH19Q_21700 (GlgX) [XOD38678.1]; ACH19Q_21695 (TreZ) [XOD38677.1]
CBM50 (5): ACH19Q_16300 [XOD37176.1]; ACH19Q_10540 [XOD34165.1]; ACH19Q_22510 [XOD37316.1]; ACH19Q_11520 [XOD34331.1]; ACH19Q_05560 (LysM) [XOD36463.1]
CBM63 (1): ACH19Q_12540 [XOD34515.1]